Organism: Avena sativa

Inferred computationally, by protein orthology, from the curated rice pathway; names of forms and residue numbers follow that pathway's proteins.

Steps in order:

Step 1. Phenylalanine ammonia-lyase
L-Phe => NH3 + trans-cinnamate
Location: cytosol
Enzyme or catalyst: phenylalanine ammonia-lyase, phenylalanine ammonia-lyase activity (EC 4.3.1.24)
Where:
  L-Phe = L-phenylalanine zwitterion
  trans-cinnamate = trans-cinnamic acid
  phenylalanine ammonia-lyase = any of Homologues of phenylalanine ammonia-lyase (LOC_OS02G41680.1), Homologues of phenylalanine ammonia-lyase (LOC_OS04G43800.1), Homologues of phenylalanine ammonia-lyase (LOC_OS02G41630.1), Homologues of phenylalanine ammonia-lyase (LOC_OS02G41650.1)
  Homologues of phenylalanine ammonia-lyase (LOC_OS02G41680.1) = any of AVESA.00001b.r3.6Cg0003389, AVESA.00001b.r3.2Dg0001938, AVESA.00001b.r3.6Cg0003576, AVESA.00001b.r3.2Cg0002699, AVESA.00001b.r3.2Dg0001939, AVESA.00001b.r3.2Ag0002014, AVESA.00001b.r3.6Ag0001379, AVESA.00001b.r3.6Ag0001378, AVESA.00001b.r3.2Ag0002015, AVESA.00001b.r3.2Cg0002700, AVESA.00001b.r3.6Dg0001045
  Homologues of phenylalanine ammonia-lyase (LOC_OS04G43800.1) = any of AVESA.00001b.r3.2Ag0001601, AVESA.00001b.r3.2Ag0001602, AVESA.00001b.r3.2Ag0001600, AVESA.00001b.r3.2Cg0002317, AVESA.00001b.r3.2Dg0001525, AVESA.00001b.r3.3Cg0002457, AVESA.00001b.r3.3Dg0001761, AVESA.00001b.r3.2Cg0000515, AVESA.00001b.r3.2Cg0002318, AVESA.00001b.r3.3Cg0002456, AVESA.00001b.r3.2Ag0001599, AVESA.00001b.r3.3Ag0002208, AVESA.00001b.r3.3Cg0002458, AVESA.00001b.r3.2Dg0001524, AVESA.00001b.r3.3Dg0001760, AVESA.00001b.r3.2Dg0001526, AVESA.00001b.r3.2Cg0002316, AVESA.00001b.r3.3Cg0002459, AVESA.00001b.r3.3Ag0002206, AVESA.00001b.r3.2Dg0001521, AVESA.00001b.r3.2Dg0001522
  Homologues of phenylalanine ammonia-lyase (LOC_OS02G41630.1) = any of AVESA.00001b.r3.6Ag0001381, AVESA.00001b.r3.6Cg0003392, AVESA.00001b.r3.6Dg0001043, AVESA.00001b.r3.5Cg0001586
  Homologues of phenylalanine ammonia-lyase (LOC_OS02G41650.1) = any of AVESA.00001b.r3.6Ag0001380, AVESA.00001b.r3.6Dg0001044, AVESA.00001b.r3.6Cg0003390
Follows, from another pathway: aromatic amino acid transferase
Followed by: step 2

Step 2. Trans-cinnamate 4-monooxygenase
trans-cinnamate + O2 + NADPH + H+ => H2O + NADP+ + 4-coumarate
Location: cytosol
Enzyme or catalyst: Trans-cinnamate 4-monooxygenase., trans-cinnamate 4-monooxygenase activity (EC 1.14.14.91)
Where:
  4-coumarate = trans-4-coumaric acid
  Trans-cinnamate 4-monooxygenase. = any of Homologues of cytochrome P450 (LOC_OS05G25640.1), Homologues of cytochrome P450 (LOC_OS01G60450.1)
  Homologues of cytochrome P450 (LOC_OS05G25640.1) = any of AVESA.00001b.r3.1Cg0000406, AVESA.00001b.r3.2Cg0000547, AVESA.00001b.r3.4Cg0000807, AVESA.00001b.r3.3Ag0000129, AVESA.00001b.r3.3Cg0000083, AVESA.00001b.r3.6Ag0002254, AVESA.00001b.r3.1Dg0003681, AVESA.00001b.r3.2Dg0002520
  Homologues of cytochrome P450 (LOC_OS01G60450.1) = any of AVESA.00001b.r3.3Cg0002590, AVESA.00001b.r3.4Ag0002760, AVESA.00001b.r3.3Dg0001887, AVESA.00001b.r3.7Dg0003213

Genes (51): AVESA.00001b.r3.1Cg0000406, AVESA.00001b.r3.1Dg0003681, AVESA.00001b.r3.2Ag0001599, AVESA.00001b.r3.2Ag0001600, AVESA.00001b.r3.2Ag0001601, AVESA.00001b.r3.2Ag0001602, AVESA.00001b.r3.2Ag0002014, AVESA.00001b.r3.2Ag0002015, AVESA.00001b.r3.2Cg0000515, AVESA.00001b.r3.2Cg0000547, AVESA.00001b.r3.2Cg0002316, AVESA.00001b.r3.2Cg0002317, AVESA.00001b.r3.2Cg0002318, AVESA.00001b.r3.2Cg0002699, AVESA.00001b.r3.2Cg0002700, AVESA.00001b.r3.2Dg0001521, AVESA.00001b.r3.2Dg0001522, AVESA.00001b.r3.2Dg0001524, AVESA.00001b.r3.2Dg0001525, AVESA.00001b.r3.2Dg0001526, AVESA.00001b.r3.2Dg0001938, AVESA.00001b.r3.2Dg0001939, AVESA.00001b.r3.2Dg0002520, AVESA.00001b.r3.3Ag0000129, AVESA.00001b.r3.3Ag0002206, AVESA.00001b.r3.3Ag0002208, AVESA.00001b.r3.3Cg0000083, AVESA.00001b.r3.3Cg0002456, AVESA.00001b.r3.3Cg0002457, AVESA.00001b.r3.3Cg0002458, AVESA.00001b.r3.3Cg0002459, AVESA.00001b.r3.3Cg0002590, AVESA.00001b.r3.3Dg0001760, AVESA.00001b.r3.3Dg0001761, AVESA.00001b.r3.3Dg0001887, AVESA.00001b.r3.4Ag0002760, AVESA.00001b.r3.4Cg0000807, AVESA.00001b.r3.5Cg0001586, AVESA.00001b.r3.6Ag0001378, AVESA.00001b.r3.6Ag0001379, AVESA.00001b.r3.6Ag0001380, AVESA.00001b.r3.6Ag0001381, AVESA.00001b.r3.6Ag0002254, AVESA.00001b.r3.6Cg0003389, AVESA.00001b.r3.6Cg0003390, AVESA.00001b.r3.6Cg0003392, AVESA.00001b.r3.6Cg0003576, AVESA.00001b.r3.6Dg0001043, AVESA.00001b.r3.6Dg0001044, AVESA.00001b.r3.6Dg0001045, AVESA.00001b.r3.7Dg0003213

These steps make up the pathway: Phenylpropanoid biosynthesis, initial reactions
Plant Reactome R-ASA-1119582; GO: coumarin biosynthetic process (GO:0009805)

Parent pathway: Secondary metabolism